Pathway: Glyoxylate and dicarboxylate metabolism - Apilactobacillus apinorum
KEGG pathway aapn00630
Organism: Apilactobacillus apinorum (Prokaryotes > Bacteria > Bacilli > Apilactobacillus)
Projected from a reference pathway through KEGG orthologs, so not all of it need apply to this organism.
Class: Metabolism > Carbohydrate metabolism

Reactions
Acetyl-CoA => Acetoacetyl-CoA. 2 Acetyl-CoA <=> CoA + Acetoacetyl-CoA (R00238, EC 2.3.1.9). Catalysed by acetyl-CoA C-acetyltransferase: AAPFHON13_00640.
Hydrogen peroxide => Oxygen. 2 Hydrogen peroxide <=> Oxygen + 2 H2O (R00009, EC 1.11.1.6). Catalysed by catalase: AAPFHON13_13240.
Glycine => L-Serine. 5,10-Methylenetetrahydrofolate + Glycine + H2O <=> Tetrahydrofolate + L-Serine (R00945, EC 2.1.2.1). Catalysed by glycine hydroxymethyltransferase: AAPFHON13_04630, AAPFHON13_01550.
L-Glutamate => L-Glutamine. ATP + L-Glutamate + Ammonia <=> ADP + Orthophosphate + L-Glutamine (R00253, EC 6.3.1.2). Catalysed by glutamine synthetase: AAPFHON13_07100.
